Phenylalanine metabolism - Sphingorhabdus lutea
KEGG pathway sphl00360
Organism: Sphingorhabdus lutea (Prokaryotes > Bacteria > Alphaproteobacteria > Sphingorhabdus)
Derived from the reference map by orthology, which does not show that the pathway is active here.
Class: Metabolism > Amino acid metabolism

Phenylacetate degradation, phenylaxetate => acetyl-CoA/succinyl-CoA (module M00878, partly present):
1) Phenylacetic acid => Phenylacetyl-CoA. ATP + Phenylacetic acid + CoA <=> AMP + Diphosphate + Phenylacetyl-CoA (R02539, EC 6.2.1.30). Catalysed by phenylacetate-CoA ligase: LPB140_01015.
2) Phenylacetyl-CoA => 2-(1,2-Epoxy-1,2-dihydrophenyl)acetyl-CoA. Reaction R09838. No gene is listed for this step.
3) 2-(1,2-Epoxy-1,2-dihydrophenyl)acetyl-CoA <=> 2-Oxepin-2(3H)-ylideneacetyl-CoA (R09837, EC 5.3.3.18). Catalysed by 2-(1,2-epoxy-1,2-dihydrophenyl)acetyl-CoA isomerase: LPB140_07455.
4) 2-Oxepin-2(3H)-ylideneacetyl-CoA => 3-Oxo-5,6-dehydrosuberyl-CoA semialdehyde. Reaction R09836. No gene is listed for this step.
5) 3-Oxo-5,6-dehydrosuberyl-CoA semialdehyde => 3-Oxo-5,6-dehydrosuberyl-CoA. Reaction R09820. No gene is listed for this step.
6) 3-Oxo-5,6-dehydrosuberyl-CoA => 5-Carboxy-2-pentenoyl-CoA. 3-Oxo-5,6-dehydrosuberyl-CoA + CoA <=> 5-Carboxy-2-pentenoyl-CoA + Acetyl-CoA (R09839, EC 2.3.1.223). Catalysed by 2-(1,2-epoxy-1,2-dihydrophenyl)acetyl-CoA isomerase: LPB140_07455.
7) 5-Carboxy-2-pentenoyl-CoA => (3S)-3-Hydroxyadipyl-CoA. 5-Carboxy-2-pentenoyl-CoA + H2O <=> (3S)-3-Hydroxyadipyl-CoA (R06942, EC 4.2.1.17). Catalysed by enoyl-CoA hydratase: LPB140_10255.
8) (3S)-3-Hydroxyadipyl-CoA => 3-Oxoadipyl-CoA. (3S)-3-Hydroxyadipyl-CoA + NAD+ <=> 3-Oxoadipyl-CoA + NADH + H+ (R06941, EC 1.1.1.157). Catalysed by 3-hydroxybutyryl-CoA dehydrogenase: LPB140_02470.
9) 3-Oxoadipyl-CoA => Succinyl-CoA. Reaction R00829. No gene is listed for this step.

Further reactions:
trans-Cinnamate => cis-3-(3-Carboxyethenyl)-3,5-cyclohexadiene-1,2-diol. trans-Cinnamate + Oxygen + NADH + H+ <=> cis-3-(3-Carboxyethenyl)-3,5-cyclohexadiene-1,2-diol + NAD+ (R06783, EC 1.14.12.19). Catalysed by 3-phenylpropionate/trans-cinnamate dioxygenase ferredoxin reductase component: LPB140_05875.
2-Hydroxy-2,4-pentadienoate => 4-Hydroxy-2-oxopentanoate. 2-Hydroxy-2,4-pentadienoate + H2O <=> 4-Hydroxy-2-oxopentanoate (R02601, EC 4.2.1.80). Catalysed by 2-keto-4-pentenoate hydratase: LPB140_10500.
Phenylpropanoate => cis-3-(Carboxy-ethyl)-3,5-cyclo-hexadiene-1,2-diol. Phenylpropanoate + Oxygen + NADH + H+ <=> cis-3-(Carboxy-ethyl)-3,5-cyclo-hexadiene-1,2-diol + NAD+ (R06782, EC 1.14.12.19). Catalysed by 3-phenylpropionate/trans-cinnamate dioxygenase ferredoxin reductase component: LPB140_05875.
Phenylpyruvate <=> L-Phenylalanine. L-Phenylalanine + 2-Oxoglutarate <=> Phenylpyruvate + L-Glutamate (R00694, EC 2.6.1.1, 2.6.1.9). Catalysed by aspartate aminotransferase: LPB140_01520; histidinol-phosphate aminotransferase: LPB140_00100.
Phenylpyruvate => 2-Hydroxyphenylacetate. Phenylpyruvate + Oxygen <=> 2-Hydroxyphenylacetate + CO2 (R01372, EC 1.13.11.27). Catalysed by 4-hydroxyphenylpyruvate dioxygenase: LPB140_09615.
L-Phenylalanine => 2-Phenylacetamide. L-Phenylalanine + Oxygen <=> 2-Phenylacetamide + CO2 (R00698, EC 1.11.1.21). Catalysed by catalase-peroxidase: LPB140_10005.
Phenethylamine <=> Phenylacetaldehyde. Phenethylamine + Oxygen + H2O <=> Phenylacetaldehyde + Ammonia + Hydrogen peroxide (R02613, EC 1.4.3.4). Catalysed by monoamine oxidase: LPB140_00935.
L-Phenylalanine => L-Tyrosine. Tetrahydrobiopterin + L-Phenylalanine + Oxygen <=> Dihydrobiopterin + L-Tyrosine + H2O (R01795, EC 1.14.16.1). Catalysed by phenylalanine-4-hydroxylase: LPB140_10065.
